One subsystem of AGORA2 Stobaculum longum ACC2, a genome-scale metabolic model of Stobaculum longum ACC2, version 2.01: 3 reactions and 14 genes.
Reactions are grouped by the subsystem they have in other AGORA2 strains.

- ADP [cytoplasm] + 4 proton [extracellular] + hydrogenphosphate [cytoplasm] -> ATP [cytoplasm] + Water [cytoplasm] + 3 proton [cytoplasm]. ATP synthase (four protons for one ATP) (EC 3.6.3.14), encoded by HMPREF9623_RS00745 and HMPREF9623_RS00755 and HMPREF9623_RS00740 and unknown genes and HMPREF9623_RS00750 and HMPREF9623_RS00760 and unknown genes. MetaNetX MNXR81785.
- 2 proton [cytoplasm] + 0.5 O2 [cytoplasm] + Ubiquinol-8 [cytoplasm] -> Water [cytoplasm] + 2 proton [extracellular] + Ubiquinone-8 [cytoplasm]. cytochrome oxidase bd (ubiquinol-8: 2 protons) (EC 1.10.3.14), encoded by unknown genes and (HMPREF9623_RS04390 or HMPREF9623_RS09580 or HMPREF9623_RS07505 or HMPREF9623_RS00410 or HMPREF9623_RS04485) and unknown genes and (HMPREF9623_RS05165 or HMPREF9623_RS04395 or HMPREF9623_RS09575). MetaNetX MNXR55178.
- 2 proton [cytoplasm] + Nitrate [cytoplasm] + Ubiquinol-8 [cytoplasm] -> Water [cytoplasm] + 2 proton [extracellular] + Nitrite [cytoplasm] + Ubiquinone-8 [cytoplasm]. Nitrate reductase (Ubiquinol-8) (EC 1.7.99.4), encoded by unknown genes and HMPREF9623_RS09685. MetaNetX MNXR55771.

Genes: HMPREF9623_RS00745, HMPREF9623_RS00755, HMPREF9623_RS00740, HMPREF9623_RS00750, HMPREF9623_RS00760, HMPREF9623_RS04390, HMPREF9623_RS09580, HMPREF9623_RS07505, HMPREF9623_RS00410, HMPREF9623_RS04485, HMPREF9623_RS05165, HMPREF9623_RS04395, HMPREF9623_RS09575, HMPREF9623_RS09685

Subsystem: Respiration